16S rRNA modification in Candidatus Moranbacteria bacterium

Genome GCA_016699385.1 (Other_Bacteria); 3 of 16 orthologous groups present.

- RsmA, 16S rRNA A1518 and A1519 N6-dimethyltransferase RsmA/KsgA/DIM1 (COG0030; EC 2.1.1.182): IPJ67_04675 (QQR77390.1, 263 aa)
  adenosine(1518)/adenosine(1519) in 16S rRNA + 4 S-adenosyl-L-methionine = N(6)-dimethyladenosine(1518)/N(6)-dimethyladenosine(1519) in 16S rRNA + 4 S-adenosyl-L-homocysteine + 4 H(+)
- RmsH, 16S rRNA C1402 N4-methylase RsmH (COG0275; EC 2.1.1.199): IPJ67_02685 (QQR77039.1, 318 aa)
  cytidine(1402) in 16S rRNA + S-adenosyl-L-methionine = N(4)-methylcytidine(1402) in 16S rRNA + S-adenosyl-L-homocysteine + H(+)
- RsmI, 16S rRNA C1402 (ribose-2'-O) methylase RsmI (COG0313; EC 2.1.1.198): IPJ67_00925 (QQR77700.1, 241 aa)
  cytidine(1402) in 16S rRNA + S-adenosyl-L-methionine = 2'-O-methylcytidine(1402) in 16S rRNA + S-adenosyl-L-homocysteine + H(+)
Not found in this genome: RsmB (COG0144), RsmC (COG2813), RsmD (COG0742), RsmE (COG1385), RsmG (COG0357), RimM (COG0806), RsuA (COG1187), IMP4 (COG2136), Nop10 (COG2260), YbeY (COG0319), Tsr3 (COG2042), GAR1 (COG3277), RlmE (COG0293)
